Pathway: ABC transporters - Enterococcus raffinosus
KEGG pathway eraf02010
Organism: Enterococcus raffinosus (Prokaryotes > Bacteria > Bacilli > Enterococcus)
Projected from a reference pathway through KEGG orthologs, so not all of it need apply to this organism.
Class: Environmental Information Processing > Membrane transport

Interactions and regulation (reference wiring, genes placed by orthology)
  Orthophosphate is linked to the complex of pstB/J9537_03775 [pstB] + pstA + pstC + J9537_03740 [pstS]/J9537_09410 [pstS] (relation type not given).
  L-Glutamine is linked to the complex of J9537_08590 [glnQ] + J9537_08585 [glnH] (relation type not given).
  Orthophosphoric monoester is linked to the complex of phnC + phnE + J9537_15470 [phnD] (relation type not given).
  Teichoic acid is linked to the complex of J9537_10100 [tagH] + J9537_10105 [tagG] (relation type not given).
  L-Aspartate/L-Glutamate/L-Glutamine is linked to the complex of J9537_07330 [peb1A] + J9537_07335 [peb1B]/J9537_07340 [peb1B] + J9537_07325 [peb1C] (relation type not given).
  Bacitracin is linked to J9537_00595 [bcrA] (relation type not given).
  Spermidine/Putrescine is linked to the complex of J9537_05575 [potA] + J9537_05580 [potB] + J9537_05585 [potC] + J9537_05590 [potD] (relation type not given).
  Fe3+ is linked to the complex of J9537_14195 [afuC] + J9537_14190 [afuB] + J9537_14185 [afuA] (relation type not given).
  L-Cystine is linked to the complex of J9537_11720 [tcyC] + J9537_05850 [tcyB]/J9537_11725 [tcyB] + J9537_05845 [tcyA]/J9537_11730 [tcyA] (relation type not given).
  Bacitracin is linked to the complex of J9537_11305 [bceA] + J9537_11300 [bceB] (relation type not given).
  L-Arginine/L-Lysine/L-Histidine is linked to the complex of J9537_09785 [artP] + J9537_20295 [artQ]/J9537_09780 [artQ] + J9537_09775 [artR]/J9537_20300 [artR] (relation type not given).
  Ciprofloxacin/Norfloxacin/Moxifloxacin is linked to the complex of J9537_06165 [fluoroquinolone transport system ATP-binding protein]/J9537_12545 [fluoroquinolone transport system ATP-binding protein] + J9537_06170 [fluoroquinolone transport system permease protein]/J9537_12550 [fluoroquinolone transport system permease protein] + J9537_06175 [fluoroquinolone transport system permease protein]/J9537_12555 [fluoroquinolone transport system permease protein] (relation type not given).
  Maltose/Maltodextrin is linked to ugpC (relation type not given).
  Betaine/Choline/L-Proline is linked to the complex of J9537_00365 [proV] + J9537_00370 [proW] (relation type not given).
  Betaine/Choline/L-Proline is linked to the complex of J9537_01785 [opuA]/J9537_07900 [opuA]/J9537_19025 [opuA] + J9537_01770 [opuBD] group (J9537_01770 [opuBD], J9537_01780 [opuBD], J9537_19030 [opuBD], J9537_19040 [opuBD]) + J9537_01775 [opuC]/J9537_07905 [opuC]/J9537_19035 [opuC] (relation type not given).
  Galactose oligosaccharide/Cyclomaltodextrin/Maltodextrin is linked to the complex of ugpC + J9537_01890 [ganQ] + J9537_01885 [ganP] + J9537_01880 [cycB] (relation type not given).
  L-Lysine is linked to the complex of J9537_01190 [lysY] + J9537_01195 [lysX1] (relation type not given).
  L-Valine/L-Leucine/L-Isoleucine is linked to the complex of J9537_03630 [livF] + J9537_03625 [livG] + J9537_03620 [livM] + J9537_03615 [livH] + J9537_03610 [livK] (relation type not given).
  Bacitracin is linked to the complex of J9537_14985 [braD] + J9537_14990 [braE] (relation type not given).
  Melibiose/Raffinose/Isomaltotriose is linked to ugpC (relation type not given).
  Mannitol/D-Sorbitol is linked to ugpC (relation type not given).
  D-Methionine is linked to the complex of J9537_02765 [metN]/J9537_10650 [metN]/J9537_18385 [metN] + J9537_02770 [metI]/J9537_10645 [metI]/J9537_18380 [metI] + J9537_02755 [metQ] group (J9537_02755 [metQ], J9537_04225 [metQ], J9537_07070 [metQ], J9537_10640 [metQ], J9537_18195 [metQ], J9537_18390 [metQ]) (relation type not given).
  Sucrose/Maltose/alpha,alpha-Trehalose is linked to ugpC (relation type not given).
  Aldotetraouronic acid is linked to the complex of J9537_18130 [lplC] + J9537_18135 [lplB] + J9537_18125 [lplA] (relation type not given).
  Oligopeptide is linked to the complex of J9537_10905 [oppF] + J9537_10910 [oppD] + J9537_10915 [oppC] + J9537_10920 [oppB] + J9537_10930 [oppA] (relation type not given).
  Cellobiose is linked to ugpC (relation type not given).
  alpha-1,5-L-Arabinobiose/alpha-1,5-L-Arabinotriose/alpha-1,5-L-Arabinotetraose is linked to ugpC (relation type not given).
  Chitobiose is linked to ugpC (relation type not given).
  Manganese is linked to the complex of J9537_05190 [mntA] + J9537_05195 [mntB] + J9537_05200 [mntC] (relation type not given).
  D-Glucose/D-Mannose is linked to ugpC (relation type not given).
  Adenosine/Inosine/Uridine is linked to the complex of J9537_13540 [bmpA]/J9537_15460 [bmpA] + J9537_13525 [nupC] + J9537_13535 [nupA] + J9537_13530 [nupB] (relation type not given).
  Zinc cation is linked to the complex of J9537_01140 [znuC] + J9537_01145 [znuB] + J9537_01135 [znuA]/J9537_14015 [znuA] (relation type not given).
  D-Galactofuranose is linked to J9537_18635 [ytfQ] (relation type not given).
  Cobalt ion is linked to the complex of cbiQ + J9537_06385 [cbiM] + J9537_06400 [cbiO] + J9537_06390 [cbiN] (relation type not given).
  Nickel is linked to the complex of cbiQ + J9537_06385 [cbiM] + J9537_06400 [cbiO] (relation type not given).
  Biotin is linked to J9537_13380 [bioY] (relation type not given).
  Biotin is linked to the complex of J9537_01485 [ecfT] group (J9537_01485 [ecfT], J9537_08975 [ecfT], J9537_13990 [ecfT], J9537_17105 [ecfT], J9537_17495 [ecfT]) + J9537_01475 [ecfA1]/J9537_17100 [ecfA1] + J9537_13380 [bioY] + J9537_01480 [ecfA2]/J9537_17095 [ecfA2]/J9537_17485 [ecfA2] (relation type not given).

Genes
  J9537_14185: extracellular solute-binding protein [K02012]
  J9537_14190: ABC transporter permease subunit [K02011]
  J9537_14195: ABC transporter ATP-binding protein [K02010; EC 7.2.2.7]
  J9537_05590: ABC transporter substrate-binding protein [K11069]
  J9537_05585: ABC transporter permease [K11070]
  J9537_05580: ABC transporter permease [K11071]
  J9537_05575: ABC transporter ATP-binding protein [K11072; EC 7.6.2.11]
  J9537_00370: ABC transporter permease/substrate binding protein [K02001]
  J9537_00365: glycine betaine/L-proline ABC transporter ATP-binding protein [K02000; EC 7.6.2.9]
  J9537_01775: osmoprotectant ABC transporter substrate-binding protein [K05845]
  J9537_07905: ABC transporter permease/substrate-binding protein [K05845]
  J9537_19035: osmoprotectant ABC transporter substrate-binding protein [K05845]
  J9537_01770: ABC transporter permease [K05846]
  J9537_01780: ABC transporter permease [K05846]
  J9537_19030: ABC transporter permease [K05846]
  J9537_19040: ABC transporter permease [K05846]
  J9537_01785: ABC transporter ATP-binding protein [K05847; EC 7.6.2.9]
  J9537_07900: ABC transporter ATP-binding protein [K05847; EC 7.6.2.9]
  J9537_19025: ABC transporter ATP-binding protein [K05847; EC 7.6.2.9]
  ugpC (J9537_01875): sn-glycerol-3-phosphate ABC transporter ATP-binding protein UgpC [K10112; EC 7.5.2.-]
  ugpC (J9537_18140): sn-glycerol-3-phosphate ABC transporter ATP-binding protein UgpC [K10112; EC 7.5.2.-]
  J9537_01880: extracellular solute-binding protein [K15770]
  J9537_01885: sugar ABC transporter permease [K15771]
  J9537_01890: sugar ABC transporter permease [K15772]
  J9537_18125: extracellular solute-binding protein [K17318]
  J9537_18135: sugar ABC transporter permease [K17319]
  J9537_18130: carbohydrate ABC transporter permease [K17320]
  J9537_18640: sugar-binding protein [K10546]
  J9537_18650: sugar ABC transporter permease [K10547]
  J9537_18645: sugar ABC transporter ATP-binding protein [K10548; EC 7.5.2.-]
  J9537_13540: BMP family protein [K07335]
  J9537_15460: BMP family ABC transporter substrate-binding protein [K07335]
  J9537_13530: ABC transporter permease [K23535]
  J9537_13525: ABC transporter permease [K23536]
  J9537_13535: ABC transporter ATP-binding protein [K23537]
  rbsD (J9537_00300): D-ribose pyranase [K06726; EC 5.4.99.62]
  J9537_18635: ABC transporter substrate-binding protein [K23508]
  J9537_03740: phosphate ABC transporter substrate-binding protein PstS [K02040]
  J9537_09410: phosphate ABC transporter substrate-binding protein PstS family protein [K02040]
  pstC (J9537_03760): phosphate ABC transporter permease subunit PstC [K02037]
  pstA (J9537_03765): phosphate ABC transporter permease PstA [K02038]
  pstB (J9537_03770): phosphate ABC transporter ATP-binding protein [K02036; EC 7.3.2.1]
  J9537_03775: phosphate ABC transporter ATP-binding protein [K02036; EC 7.3.2.1]
  J9537_15470: phosphate/phosphite/phosphonate ABC transporter substrate-binding protein [K02044]
  phnE (J9537_15480): phosphonate ABC transporter, permease protein PhnE [K02042]
  phnE (J9537_15485): phosphonate ABC transporter, permease protein PhnE [K02042]
  phnC (J9537_15475): phosphonate ABC transporter ATP-binding protein [K02041; EC 7.3.2.2]
  J9537_08585: amino acid ABC transporter substrate-binding protein/permease [K10036]
  J9537_08590: amino acid ABC transporter ATP-binding protein [K10038; EC 7.4.2.1]
  J9537_07330: transporter substrate-binding domain-containing protein [K10039]
  J9537_07335: amino acid ABC transporter permease [K10040]
  J9537_07340: amino acid ABC transporter permease [K10040]
  J9537_07325: amino acid ABC transporter ATP-binding protein [K10041; EC 7.4.2.1]
  J9537_05845: transporter substrate-binding domain-containing protein [K02424]
  J9537_11730: amino acid ABC transporter substrate-binding protein [K02424]
  J9537_05850: amino acid ABC transporter permease [K10009]
  J9537_11725: amino acid ABC transporter permease [K10009]
  J9537_11720: amino acid ABC transporter ATP-binding protein [K10010; EC 7.4.2.1]
  J9537_09785: transporter substrate-binding domain-containing protein [K23059]
  J9537_20295: ABC transporter substrate-binding protein/permease [K17077]
  J9537_09780: amino acid ABC transporter permease [K17077]
  J9537_09775: amino acid ABC transporter ATP-binding protein [K23060; EC 7.4.2.1]
  J9537_20300: amino acid ABC transporter ATP-binding protein [K23060; EC 7.4.2.1]
  J9537_01195: ABC transporter permease subunit [K17073]
  J9537_01190: amino acid ABC transporter ATP-binding protein [K17076]
  J9537_03610: ABC transporter substrate-binding protein [K01999]
  J9537_03615: branched-chain amino acid ABC transporter permease [K01997]
  J9537_03620: branched-chain amino acid ABC transporter permease [K01998]
  J9537_03625: ABC transporter ATP-binding protein [K01995]
  J9537_03630: ABC transporter ATP-binding protein [K01996]
  J9537_02755: NLPA lipoprotein [K02073]
  J9537_04225: hypothetical protein [K02073]
  J9537_07070: MetQ/NlpA family ABC transporter substrate-binding protein [K02073]
  J9537_10640: methionine ABC transporter substrate-binding protein [K02073]
  J9537_18195: MetQ/NlpA family ABC transporter substrate-binding protein [K02073]
  J9537_18390: MetQ/NlpA family ABC transporter substrate-binding protein [K02073]
  J9537_02770: ABC transporter permease [K02072]
  J9537_10645: ABC transporter permease [K02072]
  J9537_18380: ABC transporter permease [K02072]
  J9537_02765: ATP-binding cassette domain-containing protein [K02071]
  J9537_10650: ATP-binding cassette domain-containing protein [K02071]
  J9537_18385: ATP-binding cassette domain-containing protein [K02071]
  J9537_10930: peptide ABC transporter substrate-binding protein [K15580]
  J9537_10920: ABC transporter permease [K15581]
  J9537_10915: ABC transporter permease [K15582]
  J9537_10910: ABC transporter ATP-binding protein [K15583]
  J9537_10905: ABC transporter ATP-binding protein [K10823]
  J9537_05200: metal ABC transporter substrate-binding protein [K19975]
  J9537_05195: metal ABC transporter permease [K19976]
  J9537_05190: metal ABC transporter ATP-binding protein [K19973; EC 7.2.2.5]
  J9537_01135: zinc ABC transporter substrate-binding protein [K09815]
  J9537_14015: zinc ABC transporter substrate-binding protein AdcA [K09815]
  J9537_01145: metal ABC transporter permease [K09816]
  J9537_01140: metal ABC transporter ATP-binding protein [K09817; EC 7.2.2.20]
  J9537_06390: energy-coupling factor ABC transporter substrate-binding protein [K02009]
  J9537_06385: energy-coupling factor ABC transporter permease [K02007]
  cbiQ (J9537_06395): cobalt ECF transporter T component CbiQ [K02008]
  J9537_06400: ATP-binding cassette domain-containing protein [K02006]
  J9537_13380: biotin transporter BioY [K03523]
  J9537_01485: energy-coupling factor transporter transmembrane protein EcfT [K16785]
  J9537_08975: energy-coupling factor transporter transmembrane protein EcfT [K16785]
  J9537_13990: energy-coupling factor transporter transmembrane protein EcfT [K16785]
  J9537_17105: energy-coupling factor transporter transmembrane protein EcfT [K16785]
  J9537_17495: energy-coupling factor transporter transmembrane protein EcfT [K16785]
  J9537_01475: energy-coupling factor ABC transporter ATP-binding protein [K16786; EC 7.-.-.-]
  J9537_17100: ABC transporter ATP-binding protein [K16786; EC 7.-.-.-]
  J9537_01480: energy-coupling factor ABC transporter ATP-binding protein [K16787; EC 7.-.-.-]
  J9537_17095: ATP-binding cassette domain-containing protein [K16787; EC 7.-.-.-]
  J9537_17485: ABC transporter ATP-binding protein [K16787; EC 7.-.-.-]
  J9537_05790: ABC transporter permease [K11051]
  J9537_05795: ABC transporter ATP-binding protein [K11050]
  J9537_10105: ABC transporter permease [K09692]
  J9537_10100: ABC transporter ATP-binding protein [K09693; EC 7.5.2.4]
  J9537_00595: ABC transporter ATP-binding protein [K19309]
  J9537_11300: FtsX-like permease family protein [K11632]
  J9537_11305: ABC transporter ATP-binding protein [K11631]
  J9537_06175: ABC transporter permease [K16905]
  J9537_12555: hypothetical protein [K16905]
  J9537_06170: ABC transporter permease [K16906]
  J9537_12550: hypothetical protein [K16906]
  J9537_06165: ABC transporter ATP-binding protein [K16907; EC 7.6.2.-]
  J9537_12545: ABC transporter ATP-binding protein [K16907; EC 7.6.2.-]
  J9537_14990: ABC transporter permease [K19084]
  J9537_14985: ABC transporter ATP-binding protein [K19083]
  ftsX (J9537_03720): permease-like cell division protein FtsX [K09811]
  ftsE (J9537_03715): cell division ATP-binding protein FtsE [K09812]
  J9537_09370: ABC transporter permease [K16919]
  J9537_09365: ABC transporter ATP-binding protein [K16921]
  J9537_14005: ABC transporter ATP-binding protein [K14698; EC 7.-.-.-]
  J9537_14000: ABC transporter ATP-binding protein [K14699; EC 7.-.-.-]
  J9537_10955: ABC transporter ATP-binding protein [K18104; EC 7.6.2.2]
  J9537_01655: ABC transporter ATP-binding protein [K18887]
  J9537_01695: ABC transporter ATP-binding protein [K18887]
  J9537_03500: ABC transporter ATP-binding protein [K18887]
  J9537_08650: ABC transporter ATP-binding protein [K18887]
  J9537_12170: ABC transporter ATP-binding protein [K18887]
  J9537_14045: ABC transporter ATP-binding protein [K18887]
  J9537_14205: ABC transporter ATP-binding protein [K18887]
  J9537_01660: ABC transporter ATP-binding protein [K18888]
  J9537_01700: ABC transporter ATP-binding protein [K18888]
  J9537_03505: ABC transporter ATP-binding protein [K18888]
  J9537_08645: ABC transporter ATP-binding protein [K18888]
  J9537_12175: ABC transporter ATP-binding protein [K18888]
  J9537_14040: ABC transporter ATP-binding protein [K18888]
  J9537_14210: ABC transporter ATP-binding protein [K18888]
  cydC (J9537_15140): thiol reductant ABC exporter subunit CydC [K16012]
  cydD (J9537_15135): thiol reductant ABC exporter subunit CydD [K16013]
  abc-f (J9537_09160): ABC-F type ribosomal protection protein [K19350]
  abc-f (J9537_19310): ABC-F type ribosomal protection protein [K19350]
  lsa(E) (J9537_20495): ABC-F type ribosomal protection protein Lsa(E) [K19350]
